Organism: Sphingomonas spermidinifaciens. Proteins placed by automatic annotation (unreviewed entries).

Sub-pathway: isopentenyl diphosphate from 1-deoxy-D-xylulose 5-phosphate
Step 1 of 6: 1-deoxy-D-xylulose-5-phosphate reductoisomerase (EC 1.1.1.267). Genes: dxr (COC42_00895, A0A2A4B4Z2)
  2-C-methyl-D-erythritol 4-phosphate + NADP(+) = 1-deoxy-D-xylulose 5-phosphate + NADPH + H(+) [RHEA:13717]
Step 3 of 6: 4-(cytidine 5'-diphospho)-2-C-methyl-D-erythritol kinase (EC 2.7.1.148). Genes: ispE (COC42_03910, A0A2A4B7A6)
  4-CDP-2-C-methyl-D-erythritol + ATP = 4-CDP-2-C-methyl-D-erythritol 2-phosphate + ADP + H(+) [RHEA:18437]
Step 4 of 6: 2-C-methyl-D-erythritol 2,4-cyclodiphosphate synthase (EC 4.6.1.12); 2-C-methyl-D-erythritol 4-phosphate cytidylyltransferase (EC 2.7.7.60). Genes: ispDF (COC42_01025, A0A2A4B514)
  4-CDP-2-C-methyl-D-erythritol 2-phosphate = 2-C-methyl-D-erythritol 2,4-cyclic diphosphate + CMP [RHEA:23864]
  2-C-methyl-D-erythritol 4-phosphate + CTP + H(+) = 4-CDP-2-C-methyl-D-erythritol + diphosphate [RHEA:13429]
Step 5 of 6: (E)-4-hydroxy-3-methylbut-2-enyl-diphosphate synthase (flavodoxin) (EC 1.17.7.3). Genes: ispG (COC42_09810, A0A2A4B9S8)
  (2E)-4-hydroxy-3-methylbut-2-enyl diphosphate + oxidized [flavodoxin] + H2O + 2 H(+) = 2-C-methyl-D-erythritol 2,4-cyclic diphosphate + reduced [flavodoxin] [RHEA:43604]
Step 6 of 6: 4-hydroxy-3-methylbut-2-enyl diphosphate reductase (EC 1.17.7.4). Genes: ispH (COC42_02545, A0A2A4B4D7)
  dimethylallyl diphosphate + 2 oxidized [2Fe-2S]-[ferredoxin] + H2O = (2E)-4-hydroxy-3-methylbut-2-enyl diphosphate + 2 reduced [2Fe-2S]-[ferredoxin] + 2 H(+) [RHEA:24825]
  isopentenyl diphosphate + 2 oxidized [2Fe-2S]-[ferredoxin] + H2O = (2E)-4-hydroxy-3-methylbut-2-enyl diphosphate + 2 reduced [2Fe-2S]-[ferredoxin] + 2 H(+) [RHEA:24488]

Pathway: isopentenyl diphosphate biosynthesis via DXP pathway (isoprenoid biosynthesis) in Sphingomonas spermidinifaciens.
